Pathway: Glutathione metabolism - Methanococcoides methylutens
KEGG pathway mmet00480
Organism: Methanococcoides methylutens (Prokaryotes > Archaea > Methanobacteriota > Methanococcoides)
Derived from the reference map by orthology, which does not show that the pathway is active here.
Class: Metabolism > Metabolism of other amino acids

[Reactions]
- 5-Oxoproline => L-Glutamate. ATP + 5-Oxoproline + 2 H2O <=> ADP + Orthophosphate + L-Glutamate (R00251, EC 3.5.2.9). Catalysed by 5-oxoprolinase (ATP-hydrolysing): MCMEM_0354.
- Cys-Gly => Glycine + L-Cysteine. Cys-Gly + H2O <=> L-Cysteine + Glycine (R00899, EC 3.4.11.2). Catalysed by aminopeptidase N: MCMEM_0615.
- R-S-Cysteinylglycine => S-Substituted L-cysteine + Glycine. R-S-Cysteinylglycine + H2O <=> S-Substituted L-cysteine + Glycine (R04951, EC 3.4.11.2). Catalysed by aminopeptidase N: MCMEM_0615.
- NADP+ => NADPH. Isocitrate + NADP+ <=> 2-Oxoglutarate + CO2 + NADPH + H+ (R00267, EC 1.1.1.42). Catalysed by isocitrate dehydrogenase: MCMEM_1609.
- L-Ornithine => Putrescine. L-Ornithine <=> Putrescine + CO2 (R00670, EC 4.1.1.17). Catalysed by ornithine decarboxylase: MCMEM_0097.

[Compounds on the reference map, across all species]
NADPH; NADP+; Acetyl-CoA; L-Glutamate; Glycine; Glutathione; Ascorbate; L-Ornithine; L-Cysteine; Glutathione disulfide; Putrescine; L-Amino acid; Spermidine; gamma-L-Glutamyl-L-cysteine; Spermine; RX; Cys-Gly; Cadaverine; 5-Oxoproline; Trypanothione; R-S-Glutathione; Trypanothione disulfide; Bis-gamma-glutamylcystine; (5-L-Glutamyl)-L-amino acid; Dehydroascorbate; S-Substituted L-cysteine; S-Substituted N-acetyl-L-cysteine; R-S-Cysteinylglycine; Glutathionylspermidine; Glutathionylspermine; Bis(glutathionyl)spermine; Bis(glutathionyl)spermine disulfide; Aminopropylcadaverine; Glutathionylaminopropylcadaverine; Homotrypanothione; Homotrypanothione disulfide; Tryparedoxin; Tryparedoxin disulfide

[Related pathways]
- Arginine biosynthesis; Alanine, aspartate and glutamate metabolism; Cysteine and methionine metabolism; Taurine and hypotaurine metabolism
